Pyrimidine synthesis in Bacillus sp 7 6 55CFAA CT2
Subsystem of AGORA2 Bacillus sp 7 6 55CFAA CT2, a genome-scale metabolic model of Bacillus sp 7 6 55CFAA CT2, version 2.01. It holds 23 reactions and 20 genes.

1. Carbamoyl-Phosphate Synthase (Glutamine-Hydrolysing) (CBPS), EC 6.3.5.5
   2 ATP + L-glutamine + H2O + Bicarbonate -> 2 ADP + Carbamoyl phosphate + L-glutamate + 2 H+ + phosphate  (cytosol)
   Genes: HMPREF1014_RS05025 and HMPREF1014_RS05030
   Rhea 18636; KEGG R00575; MetaNetX MNXR96485

2. aspartate carbamoyltransferase (ASPCT), EC 2.1.3.2
   L-aspartate + Carbamoyl phosphate -> N-Carbamoyl-L-aspartate + H+ + phosphate  (cytosol)
   Genes: HMPREF1014_RS05015
   Rhea 20016; KEGG R01397; MetaNetX MNXR96080

3. Dihydroorotase (DHORTS), EC 3.5.2.3
   (S)-dihydroorotate + H2O <-> N-Carbamoyl-L-aspartate + H+  (cytosol)
   Genes: HMPREF1014_RS05020
   Rhea 24299; KEGG R01993; MetaNetX MNXR97428

4. CTP Synthase (Glutamine) (CTPS2), EC 6.3.4.2
   ATP + L-glutamine + H2O + UTP -> ADP + CTP + L-glutamate + 2 H+ + phosphate  (cytosol)
   Genes: HMPREF1014_RS21455
   Rhea 26429; KEGG R00573; MetaNetX MNXR96945

5. dihydoorotic acid dehydrogenase (quinone8) (DHORD2), EC 1.3.5.2
   (S)-dihydroorotate + Ubiquinone-8 -> Orotate + Ubiquinol-8  (cytosol)
   Genes: HMPREF1014_RS05040 and HMPREF1014_RS05035
   MetaNetX MNXR68704

6. Orotidine-5-phosphate pyrophosphate phosphoribosyltransferase (OROTPT), EC 2.4.2.10
   Orotate + 5-Phospho-alpha-D-ribose 1-diphosphate -> Orotidine 5-phosphate + Diphosphate  (cytosol)
   Genes: HMPREF1014_RS05050
   MetaNetX MNXR69599

7. Orotidine-5-Phosphate Decarboxylase (OMPDC), EC 4.1.1.23
   H+ + Orotidine 5-phosphate -> CO2 + UMP  (cytosol)
   Genes: HMPREF1014_RS05045
   Rhea 11599; KEGG R00965; MetaNetX MNXR102190

8. dihydroorotic acid (menaquinone-8) (DHORD5), EC 1.3.5.2
   (S)-dihydroorotate + Menaquinone 8 -> Menaquinol 8 + Orotate  (cytosol)
   Genes: HMPREF1014_RS05035 and HMPREF1014_RS05040
   MetaNetX MNXR26702

9. Uridine Kinase (ATP:Uridine) (URIK1), EC 2.7.1.213, 2.7.1.48
   ATP + Uridine -> ADP + H+ + UMP  (cytosol)
   Genes: HMPREF1014_RS02505 or (HMPREF1014_RS08785 or HMPREF1014_RS15265 or HMPREF1014_RS14950)
   KEGG R00964; MetaNetX MNXR105162

10. cytidine kinase (dCTP:Cytidine) (URIK10), EC 2.7.1.48
   Cytidine + dCTP -> CMP + dCDP + H+  (cytosol)
   Genes: HMPREF1014_RS02505
   MetaNetX MNXR73903

11. cytidine kinase (dUTP:Cytidine) (URIK11), EC 2.7.1.48
   Cytidine + dUTP -> CMP + dUDP + H+  (cytosol)
   Genes: HMPREF1014_RS02505
   MetaNetX MNXR73904

12. cytidine kinase (dATP:Cytidine) (URIK12), EC 2.7.1.48
   Cytidine + dATP -> CMP + dADP + H+  (cytosol)
   Genes: HMPREF1014_RS02505
   MetaNetX MNXR59265

13. cytidine kinase (dGTP:Cytidine) (URIK13), EC 2.7.1.48
   Cytidine + dGTP -> CMP + dGDP + H+  (cytosol)
   Genes: HMPREF1014_RS02505
   MetaNetX MNXR73843

14. cytidine kinase (dTTP:Cytidine) (URIK14), EC 2.7.1.48
   Cytidine + dTTP -> CMP + dTDP + H+  (cytosol)
   Genes: HMPREF1014_RS02505
   MetaNetX MNXR73844

15. uridine kinase (GTP:Uridine) (URIK2), EC 2.7.1.48
   GTP + Uridine -> GDP + H+ + UMP  (cytosol)
   Genes: HMPREF1014_RS02505 or (HMPREF1014_RS08785 or HMPREF1014_RS14950 or HMPREF1014_RS15265)
   KEGG R00968; MetaNetX MNXR105163

16. uridine kinase (ITP:Uridine) (URIK3), EC 2.7.1.48
   ITP(3-) + Uridine -> H+ + IDP(3-) + UMP  (cytosol)
   Genes: HMPREF1014_RS02505 or (HMPREF1014_RS08785 or HMPREF1014_RS14950 or HMPREF1014_RS15265)
   KEGG R00970; MetaNetX MNXR105164

17. uridine kinase (UTP:Uridine) (URIK4), EC 2.7.1.48
   Uridine + UTP -> H+ + UDP + UMP  (cytosol)
   Genes: HMPREF1014_RS02505
   MetaNetX MNXR73712

18. uridine kinase (dCTP:Uridine) (URIK5), EC 2.7.1.48
   dCTP + Uridine -> dCDP + H+ + UMP  (cytosol)
   Genes: HMPREF1014_RS02505
   MetaNetX MNXR73895

19. uridine kinase (dUTP:Uridine) (URIK6), EC 2.7.1.48
   dUTP + Uridine -> dUDP + H+ + UMP  (cytosol)
   Genes: HMPREF1014_RS02505
   MetaNetX MNXR73896

20. uridine kinase (dATP:Uridine) (URIK7), EC 2.7.1.48
   dATP + Uridine -> dADP + H+ + UMP  (cytosol)
   Genes: HMPREF1014_RS02505
   MetaNetX MNXR59266

21. uridine kinase (dGTP:Uridine) (URIK8), EC 2.7.1.48
   dGTP + Uridine -> dGDP + H+ + UMP  (cytosol)
   Genes: HMPREF1014_RS02505
   MetaNetX MNXR73814

22. uridine kinase (dTTP:Uridine) (URIK9), EC 2.7.1.48
   dTTP + Uridine -> dTDP + H+ + UMP  (cytosol)
   Genes: HMPREF1014_RS02505
   MetaNetX MNXR73845

23. yUMP synthetase (YUMPS), EC 4.2.1.70
   alpha-D-Ribose 5-phosphate + uracil <-> H2O + Pseudouridine 5-phosphate  (cytosol)
   Genes: ((HMPREF1014_RS25415 or HMPREF1014_RS01715 or HMPREF1014_RS28300) and HMPREF1014_RS05420) or unknown genes and HMPREF1014_RS05000 and HMPREF1014_RS00905 and HMPREF1014_RS19310 and unknown gene)
   MetaNetX MNXR70083

Genes: HMPREF1014_RS05015, HMPREF1014_RS05025, HMPREF1014_RS05030, HMPREF1014_RS21455, HMPREF1014_RS05040, HMPREF1014_RS05035, HMPREF1014_RS05020, HMPREF1014_RS05045, HMPREF1014_RS05050, HMPREF1014_RS02505, HMPREF1014_RS08785, HMPREF1014_RS15265, HMPREF1014_RS14950, HMPREF1014_RS25415, HMPREF1014_RS01715, HMPREF1014_RS28300, HMPREF1014_RS05420, HMPREF1014_RS05000, HMPREF1014_RS00905, HMPREF1014_RS19310